A KEGG organism pathway
Organism: Varroa destructor (honeybee mite) (Eukaryotes > Animals > other Arthropods > Chelicerates)
Genes are placed on KEGG's reference pathway by orthology. The organism may not use every step.

## Reactions
Tamoxifen (INN) => Tamoxifen N-oxide. Tamoxifen + Oxygen + NADPH + H+ <=> Tamoxifen N-oxide + NADP+ + H2O (R08266, EC 1.14.13.8). Catalysed by dimethylaniline monooxygenase (N-oxide forming) / hypotaurine monooxygenase: 111247243.
Aldophosphamide => 4-Glutathionyl cyclophosphamide. Aldophosphamide + Glutathione <=> 4-Glutathionyl cyclophosphamide + H2O (R08280, EC 2.5.1.18). Catalysed by glutathione S-transferase: 111244895, 111245011, 111253227, 111246633, 111255220, 111248604, 111248702, 111250013, 111250215; prostaglandin-H2 D-isomerase / glutathione transferase: 111253932; glutathione S-transferase kappa 1: 111246365.
Aldophosphamide => Alcophosphamide. Aldophosphamide + NADH + H+ <=> Alcophosphamide + NAD+ (R08281, EC 1.1.1.1). Catalysed by S-(hydroxymethyl)glutathione dehydrogenase / alcohol dehydrogenase: Fdh (111247689).
Aldophosphamide => Carboxyphosphamide. Aldophosphamide + NAD+ + H2O <=> Carboxyphosphamide + NADH + H+ (R08282, EC 1.2.1.5). Catalysed by aldehyde dehydrogenase (NAD(P)+): 111246402.
Aldophosphamide => Carboxyphosphamide. Aldophosphamide + NADP+ + H2O <=> Carboxyphosphamide + NADPH + H+ (R08283, EC 1.2.1.5). Catalysed by aldehyde dehydrogenase (NAD(P)+): 111246402.
2-Phenyl-1,3-propanediol monocarbamate => 3-Carbamoyl-2-phenylpropionaldehyde. 2-Phenyl-1,3-propanediol monocarbamate + NAD+ <=> 3-Carbamoyl-2-phenylpropionaldehyde + NADH + H+ (R08306, EC 1.1.1.1). Catalysed by S-(hydroxymethyl)glutathione dehydrogenase / alcohol dehydrogenase: Fdh.
3-Carbamoyl-2-phenylpropionaldehyde => 3-Carbamoyl-2-phenylpropionic acid. 3-Carbamoyl-2-phenylpropionaldehyde + NAD+ + H2O <=> 3-Carbamoyl-2-phenylpropionic acid + NADH + H+ (R08307, EC 1.2.1.5). Catalysed by aldehyde dehydrogenase (NAD(P)+): 111246402.
4-Hydroxy-5-phenyltetrahydro-1,3-oxazin-2-one => 5-Phenyl-1,3-oxazinane-2,4-dione. 4-Hydroxy-5-phenyltetrahydro-1,3-oxazin-2-one + NAD+ <=> 5-Phenyl-1,3-oxazinane-2,4-dione + NADH + H+ (R08310, EC 1.1.1.1). Catalysed by S-(hydroxymethyl)glutathione dehydrogenase / alcohol dehydrogenase: Fdh.
Didemethylcitalopram => Citalopram aldehyde. Didemethylcitalopram + H2O + Oxygen <=> Citalopram aldehyde + Ammonia + Hydrogen peroxide (R08348, EC 1.4.3.4). Catalysed by monoamine oxidase: 111253414, 111245961.
Demethylcitalopram => Citalopram aldehyde. Demethylcitalopram + Oxygen + H2O <=> Citalopram aldehyde + Methylamine + Hydrogen peroxide (R08347, EC 1.4.3.4). Catalysed by monoamine oxidase: 111253414, 111245961.
Citalopram (USP/INN) => Citalopram aldehyde. Citalopram + Oxygen + H2O <=> Citalopram aldehyde + Dimethylamine + Hydrogen peroxide (R08346, EC 1.4.3.4). Catalysed by monoamine oxidase: 111253414, 111245961.

Name of this pathway: Drug metabolism - cytochrome P450 - Varroa destructor (honeybee mite)
KEGG pathway vde00982
Class: Metabolism > Xenobiotics biodegradation and metabolism
